Valine, leucine, and isoleucine metabolism in Marinilactibacillus psychrotolerans DSM 19582
Subsystem of EMBL GEMs Marinilactibacillus psychrotolerans DSM 19582, a genome-scale metabolic model of Marinilactibacillus psychrotolerans DSM 19582. It holds 7 reactions and 1 gene.
The model file names no subsystems; reactions are grouped by the subsystem or pathway that their identifiers have in BiGG, VMH, KEGG or MetaCyc, so a group may be only a fragment of its pathway.

reaction | equation | compartment | EC | gene rule | PMID
2-aceto-2-hydroxybutanoate synthase | 2-Oxobutanoate + H+ + Pyruvate => (S)-2-Aceto-2-hydroxybutanoate + CO2 | cytosol | 2.2.1.6 | - | -
Ketol-acid reductoisomerase (2-Acetolactate) | (S)-2-Aceto-2-hydroxybutanoate + H+ + NADPH <=> (R)-2,3-Dihydroxy-3-methylpentanoate + NADP+ | cytosol | 1.1.1.86 | - | -
Dihydroxy-acid dehydratase (2,3-dihydroxy-3-methylpentanoate) | (R)-2,3-Dihydroxy-3-methylpentanoate => (S)-3-Methyl-2-oxopentanoate + H2O | cytosol | 4.2.1.9 | - | -
Isoleucine transaminase | 2-Oxoglutarate + L-Isoleucine <=> (S)-3-Methyl-2-oxopentanoate + L-Glutamate | cytosol | 2.6.1.42 | MPS01_RS09005 [WP_091762829_1] | -
Leucine transaminase | 2-Oxoglutarate + L-Leucine <=> 4-Methyl-2-oxopentanoate + L-Glutamate | cytosol | 2.6.1.67 | MPS01_RS09005 [WP_091762829_1] | -
L leucine dehydrogenase | H2O + L-Leucine + NAD+ <=> 4-Methyl-2-oxopentanoate + H+ + NADH + Ammonium | cytosol | 1.4.1.9 | - | -
Valine transaminase | 2-Oxoglutarate + L-Valine <=> 3-Methyl-2-oxobutanoate + L-Glutamate | cytosol | 2.6.1.6 | MPS01_RS09005 [WP_091762829_1] | -